Pyrimidine catabolism in Corynebacterium casei LMG S 19264
Subsystem of AGORA2 Corynebacterium casei LMG S 19264, a genome-scale metabolic model of Corynebacterium casei LMG S 19264, version 2.01. It holds 8 reactions and 5 genes.

1. Cytosine Deaminase, EC 3.5.4.1
   cytosine + H2O + H+ -> Ammonium + uracil  (cytosol)
   Genes: CCASEI_RS00530 or CCASEI_RS00495
   Rhea 20608; KEGG R00974; MetaNetX MNXR96927

2. DUTP Diphosphatase, EC 3.6.1.-, 3.6.1.23, 3.6.1.9
   dUTP + H2O -> dUMP + H+ + Diphosphate  (cytosol)
   Genes: CCASEI_RS06565
   Rhea 10251; KEGG R02100; MetaNetX MNXR97822

3. 5-Nucleotidase (dUMP), EC 3.1.3.5, 3.1.3.89
   dUMP + H2O -> Deoxyuridine + phosphate  (cytosol)
   Genes: CCASEI_RS12270 or CCASEI_RS06770
   Rhea 29358; KEGG R02102; MetaNetX MNXR102028

4. 5-Methylcytosine aminohydrolase, EC 3.5.4.1
   5-Methylcytosine + H2O + H+ -> Ammonium + Thymine  (cytosol)
   Genes: CCASEI_RS00530 or CCASEI_RS00495
   MetaNetX MNXR83288

5. 5-Nucleotidase (UMP), EC 3.1.3.5
   H2O + UMP -> phosphate + Uridine  (cytosol)
   Genes: CCASEI_RS12270 or CCASEI_RS06770
   Rhea 29362; KEGG R00963; MetaNetX MNXR102032

6. 5-Nucleotidase (dCMP), EC 3.1.3.5, 3.1.3.89
   dCMP + H2O -> Deoxycytidine + phosphate  (cytosol)
   Genes: CCASEI_RS06770 or CCASEI_RS12270
   Rhea 29366; KEGG R01664; MetaNetX MNXR102033

7. 5-Nucleotidase (CMP), EC 3.1.3.5, 3.1.3.91
   CMP + H2O -> Cytidine + phosphate  (cytosol)
   Genes: CCASEI_RS06770 or CCASEI_RS12270
   Rhea 29370; KEGG R00511; MetaNetX MNXR102034

8. 5-Nucleotidase (dTMP), EC 3.1.3.35, 3.1.3.5, 3.1.3.89
   dTMP + H2O -> phosphate + Thymidine  (cytosol)
   Genes: CCASEI_RS06770 or CCASEI_RS12270
   Rhea 11083; KEGG R01569; MetaNetX MNXR102035

Genes: CCASEI_RS00530, CCASEI_RS00495, CCASEI_RS06565, CCASEI_RS12270, CCASEI_RS06770